Organism: Aquilegia oxysepala
Source: MapMan bin assignment (PLAZA 5.0)

Genes assigned to this bin (2):
- Aqoxy5G02863
- Aqoxy2G02412

MapMan bin: DNA damage response > base excision repair (BER) > flap structure-specific endonuclease (FEN1)
Identifier: 14.5.8
Parent bin: DNA damage response > base excision repair (BER)
